Organism: Panthera tigris altaica. Proteins placed by automatic annotation (unreviewed entries).

Sub-pathway: glutathione from L-cysteine and L-glutamate
Step 1 of 2: glutamate--cysteine ligase (EC 6.3.2.2). Genes: GCLC (A0A8C9JYT8)
  L-cysteine + L-glutamate + ATP = gamma-L-glutamyl-L-cysteine + ADP + phosphate + H(+) [RHEA:13285]
Step 2 of 2: glutathione synthase (EC 6.3.2.3). Genes: ENSPTIG00000004924.1 (A0A8C9J390)
  gamma-L-glutamyl-L-cysteine + glycine + ATP = glutathione + ADP + phosphate + H(+) [RHEA:13557]

Not placed at a step:
Other members. Genes: GCLM (A0A8C9KBH1)

Pathway: glutathione biosynthesis (sulfur metabolism) in Panthera tigris altaica.
